DTDP-L-rhamnose biosynthesis in Kosmotoga pacifica

Class: Carbohydrate biosynthesis. Proteins placed by automatic annotation (unreviewed entries).

Member: dTDP-4-dehydrorhamnose 3,5-epimerase (EC 5.1.3.13). Genes: IX53_01010 (A0A0G2ZCY0)
  dTDP-4-dehydro-6-deoxy-alpha-D-glucose = dTDP-4-dehydro-beta-L-rhamnose [RHEA:16969]
Other members. Genes: IX53_01015 (A0A0G2ZAM8)
